# TENM2
Organism: Canis lupus familiaris

Ligands in cell-cell communication lists:
- ADGRL1: listed by ConnectomeDB2025; inferred from the human pair; PMID 21724987